Pathway: DNA replication - Oceanithermus profundus
KEGG pathway opr03030
Organism: Oceanithermus profundus (Prokaryotes > Bacteria > Deinococcota > Oceanithermus)
Genes are placed on KEGG's reference pathway by orthology. The organism may not use every step.
Class: Genetic Information Processing > Replication and repair

[Genes]
Ocepr_0815: DNA-directed DNA polymerase [K02342; EC 2.7.7.7]
Ocepr_1852: DNA polymerase III, alpha subunit [K02337; EC 2.7.7.7]
Ocepr_2049: DNA polymerase III, subunits gamma and tau [K02343; EC 2.7.7.7]
Ocepr_0299: DNA polymerase III, delta prime subunit [K02341; EC 2.7.7.7]
Ocepr_1454: DNA polymerase III, delta subunit [K02340; EC 2.7.7.7]
Ocepr_0002: DNA polymerase III, beta subunit [K02338; EC 2.7.7.7]
Ocepr_2295: DNA polymerase III, beta subunit [K02338; EC 2.7.7.7]
Ocepr_0201: primary replicative DNA helicase [K02314; EC 5.6.2.3]
Ocepr_0832: DNA primase [K02316; EC 2.7.7.101]
Ocepr_0197: single-strand binding protein [K03111]
Ocepr_2323: single-strand binding protein/Primosomal replication protein n [K03111]
Ocepr_0851: RNase HI [K03469; EC 3.1.26.4]
Ocepr_1863: RNase HII [K03470; EC 3.1.26.4]
Ocepr_1055: DNA polymerase I [K02335; EC 2.7.7.7]
Ocepr_0824: DNA ligase, NAD-dependent [K01972; EC 6.5.1.2]
